One subsystem of AGORA2 Granulicatella elegans ATCC 700633, a genome-scale metabolic model of Granulicatella elegans ATCC 700633, version 2.01: 83 reactions and 5 genes.
Reactions are grouped by the subsystem they have in other AGORA2 strains.

1. 3-oxoacyl-[acyl-carrier-protein] synthase (n-C10:0), EC 2.3.1.41
   H+ + Malonyl-[acyl-carrier protein] + Octanoyl-ACP (n-C8:0ACP) -> 3-Oxodecanoyl-[acyl-carrier protein] + acyl carrier protein + CO2  (cytoplasm)
   Genes: g.2649.peg.782 and g.2649.peg.993

2. 3-oxoacyl-[acyl-carrier-protein] reductase (n-C10:0), EC 1.1.1.100
   3-Oxodecanoyl-[acyl-carrier protein] + H+ + NADPH <-> (R)-3-Hydroxydecanoyl-[acyl-carrier protein] + NADP+  (cytoplasm)
   Genes: g.2649.peg.103 or g.2649.peg.43

3. 10-methyl-undecanoyl-ACPmalonyl-[acyl-carrier-protein] C-acyltransferase (decarboxylating), EC 2.3.1.41
   10-methyl-undecanoyl-ACP + H+ + Malonyl-[acyl-carrier protein] -> 12-methyl-3-oxo-tridecanoyl-ACP + acyl carrier protein + CO2  (cytoplasm)
   Genes: g.2649.peg.782 and g.2649.peg.993

4. 12-methyl-3-oxo-tridecanoyl-ACPNADP+ oxidoreductase, EC 1.1.1.100
   12-methyl-3-oxo-tridecanoyl-ACP + H+ + NADPH <-> 12-methyl-3-hydroxy-tridecanoyl-ACP + NADP+  (cytoplasm)
   Genes: g.2649.peg.43 or g.2649.peg.103

5. 3-oxoacyl-[acyl-carrier-protein] synthase (n-C12:0), EC 2.3.1.41
   Decanoyl-ACP (n-C10:0ACP) + H+ + Malonyl-[acyl-carrier protein] -> 3-Oxododecanoyl-[acyl-carrier protein] + acyl carrier protein + CO2  (cytoplasm)
   Genes: g.2649.peg.993 and g.2649.peg.782

6. 3-oxoacyl-[acyl-carrier-protein] reductase (n-C12:0), EC 1.1.1.100
   3-Oxododecanoyl-[acyl-carrier protein] + H+ + NADPH <-> (R)-3-Hydroxydodecanoyl-[acyl-carrier protein] + NADP+  (cytoplasm)
   Genes: g.2649.peg.43 or g.2649.peg.103

7. 12-methyl-tridecanoyl-ACPmalonyl-[acyl-carrier-protein] C-acyltransferase (decarboxylating), EC 2.3.1.41
   12-methyl-tridecanoyl-ACP + H+ + Malonyl-[acyl-carrier protein] -> 14-methyl-3-oxo-pentadecanoyl-ACP + acyl carrier protein + CO2  (cytoplasm)
   Genes: g.2649.peg.993 and g.2649.peg.782

8. 14-methyl-3-oxo-pentadecanoyl-ACPNADP+ oxidoreductase, EC 1.1.1.100
   14-methyl-3-oxo-pentadecanoyl-ACP + H+ + NADPH <-> 14-methyl-3-hydroxy-pentadecanoyl-ACP + NADP+  (cytoplasm)
   Genes: g.2649.peg.43 or g.2649.peg.103

9. 3-oxoacyl-[acyl-carrier-protein] synthase (n-C14:0), EC 2.3.1.41
   Dodecanoyl-ACP (n-C12:0ACP) + H+ + Malonyl-[acyl-carrier protein] -> 3-Oxotetradecanoyl-[acyl-carrier protein] + acyl carrier protein + CO2  (cytoplasm)
   Genes: g.2649.peg.993 and g.2649.peg.782

10. 3-oxoacyl-[acyl-carrier-protein] reductase (n-C14:0), EC 1.1.1.100
   3-Oxotetradecanoyl-[acyl-carrier protein] + H+ + NADPH <-> (R)-3-Hydroxytetradecanoyl-[acyl-carrier protein] + NADP+  (cytoplasm)
   Genes: g.2649.peg.43 or g.2649.peg.103

11. 3-oxoacyl-[acyl-carrier-protein] synthase (n-C16:0), EC 2.3.1.41
   H+ + Malonyl-[acyl-carrier protein] + Myristoyl-ACP (n-C14:0ACP) -> 3-Oxohexadecanoyl-[acyl-carrier protein] + acyl carrier protein + CO2  (cytoplasm)
   Genes: g.2649.peg.782 and g.2649.peg.993

12. 3-oxoacyl-[acyl-carrier-protein] reductase (n-C16:0), EC 1.1.1.100
   3-Oxohexadecanoyl-[acyl-carrier protein] + H+ + NADPH <-> R-3-hydroxypalmitoyl-[acyl-carrier protein] + NADP+  (cytoplasm)
   Genes: g.2649.peg.103 or g.2649.peg.43

13. 3-oxoacyl-[acyl-carrier-protein] synthase (n-C18:0), EC 2.3.1.41
   H+ + Malonyl-[acyl-carrier protein] + Palmitoyl-ACP (n-C16:0ACP) -> 3-Oxooctadecanoyl-[acyl-carrier protein] + acyl carrier protein + CO2  (cytoplasm)
   Genes: g.2649.peg.782 and g.2649.peg.993

14. 3-oxoacyl-[acyl-carrier-protein] reductase (n-C18:0), EC 1.1.1.100
   3-Oxooctadecanoyl-[acyl-carrier protein] + H+ + NADPH <-> (R)-3-Hydroxyoctadecanoyl-[acyl-carrier protein] + NADP+  (cytoplasm)
   Genes: g.2649.peg.43 or g.2649.peg.103

15. 2-methylpropionyl-ACPmalonyl-[acyl-carrier-protein] C-acyltransferase (decarboxylating), EC 2.3.1.41
   2-methylpropionyl-ACP,isobutyryl-ACP + H+ + Malonyl-[acyl-carrier protein] -> 4-methyl-3-oxo-pentanoyl-ACP + acyl carrier protein + CO2  (cytoplasm)
   Genes: g.2649.peg.993 and g.2649.peg.782

16. 4-methyl-3-oxo-pentanoyl-ACPNADP+ oxidoreductase, EC 1.1.1.100
   4-methyl-3-oxo-pentanoyl-ACP + H+ + NADPH <-> 4-methyl-3-hydroxy-pentanoyl-ACP + NADP+  (cytoplasm)
   Genes: g.2649.peg.103 or g.2649.peg.43

17. 3-methylbutanoyl-ACPmalonyl-[acyl-carrier-protein] C-acyltransferase (decarboxylating), EC 2.3.1.41
   3-methylbutanoyl-ACP,isovaleryl-ACP + H+ + Malonyl-[acyl-carrier protein] -> 5-methyl-3-oxo-hexanoyl-ACP + acyl carrier protein + CO2  (cytoplasm)
   Genes: g.2649.peg.782 and g.2649.peg.993

18. 5-methyl-3-oxo-hexanoyl-ACPNADP+ oxidoreductase, EC 1.1.1.100
   5-methyl-3-oxo-hexanoyl-ACP + H+ + NADPH <-> 5-methyl-3-hydroxy-hexanoyl-ACP + NADP+  (cytoplasm)
   Genes: g.2649.peg.43 or g.2649.peg.103

19. 5-methyl-3-hydroxy-hexanoyl-ACP hydro-lyase, EC 4.2.1.59
   5-methyl-3-hydroxy-hexanoyl-ACP -> 5-methyl-trans-hex-2-enoyl-ACP + H2O  (cytoplasm)

20. 5mthex2eACP[c][e]:nad[c]P+ oxidoreductase (A-specific), EC 1.3.1.10
   5-methyl-trans-hex-2-enoyl-ACP + H+ + NADPH -> 5-methyl-hexanoyl-ACP + NADP+  (cytoplasm)

21. 5-methyl-hexanoyl-ACPmalonyl-[acyl-carrier-protein] C-acyltransferase (decarboxylating), EC 2.3.1.41
   5-methyl-hexanoyl-ACP + H+ + Malonyl-[acyl-carrier protein] -> 7-methyl-3-oxo-octanoyl-ACP + acyl carrier protein + CO2  (cytoplasm)
   Genes: g.2649.peg.993 and g.2649.peg.782

22. 7-methyl-3-oxo-octanoyl-ACPNADP+ oxidoreductase, EC 1.1.1.100
   7-methyl-3-oxo-octanoyl-ACP + H+ + NADPH <-> 7-methyl-3-hydroxy-octanoyl-ACP + NADP+  (cytoplasm)
   Genes: g.2649.peg.43 or g.2649.peg.103

23. 7-methyl-3-hydroxy-octanoyl-ACP hydro-lyase, EC 4.2.1.59
   7-methyl-3-hydroxy-octanoyl-ACP -> 7-methyl-trans-oct-2-enoyl-ACP + H2O  (cytoplasm)

24. 7mtoct2eACP[c][e]:nad[c]P+ oxidoreductase (A-specific), EC 1.3.1.10
   7-methyl-trans-oct-2-enoyl-ACP + H+ + NADPH -> 7-methyl-octanoyl-ACP + NADP+  (cytoplasm)

25. 7-methyl-octanoyl-ACPmalonyl-[acyl-carrier-protein] C-acyltransferase (decarboxylating), EC 2.3.1.41
   7-methyl-octanoyl-ACP + H+ + Malonyl-[acyl-carrier protein] -> 9-methyl-3-oxo-decanoyl-ACP + acyl carrier protein + CO2  (cytoplasm)
   Genes: g.2649.peg.993 and g.2649.peg.782

26. 9-methyl-3-oxo-decanoyl-ACPNADP+ oxidoreductase, EC 1.1.1.100
   9-methyl-3-oxo-decanoyl-ACP + H+ + NADPH <-> 9-methyl-3-hydroxy-decanoyl-ACP + NADP+  (cytoplasm)
   Genes: g.2649.peg.103 or g.2649.peg.43

27. 9-methyl-3-hydroxy-decanoyl-ACP hydro-lyase, EC 4.2.1.59
   9-methyl-3-hydroxy-decanoyl-ACP -> 9-methyl-trans-dec-2-enoyl-ACP + H2O  (cytoplasm)

28. 9-methyl-trans-dec-2-enoyl-ACPNAD+ oxidoreductase (A-specific), EC 1.3.1.9
   9-methyl-trans-dec-2-enoyl-ACP + H+ + NADH -> 9-methyl-decanoyl-ACP + NAD+  (cytoplasm)

29. 9-methyl-decanoyl-ACPmalonyl-[acyl-carrier-protein] C-acyltransferase (decarboxylating), EC 2.3.1.41
   9-methyl-decanoyl-ACP + H+ + Malonyl-[acyl-carrier protein] -> 11-methyl-3-oxo-dodecanoyl-ACP + acyl carrier protein + CO2  (cytoplasm)
   Genes: g.2649.peg.782 and g.2649.peg.993

30. 11-methyl-3-oxo-dodecanoyl-ACPNADP+ oxidoreductase, EC 1.1.1.100
   11-methyl-3-oxo-dodecanoyl-ACP + H+ + NADPH <-> 11-methyl-3-hydroxy-dodecanoyl-ACP + NADP+  (cytoplasm)
   Genes: g.2649.peg.43 or g.2649.peg.103

31. 11-methyl-3-hydroxy-dodecanoyl-ACP hydro-lyase, EC 4.2.1.59
   11-methyl-3-hydroxy-dodecanoyl-ACP -> 11-methyl-trans-dodec-2-enoyl-ACP + H2O  (cytoplasm)

32. 11-methyl-trans-dodec-2-enoyl-ACPNAD+ oxidoreductase (A-specific), EC 1.3.1.9
   11-methyl-trans-dodec-2-enoyl-ACP + H+ + NADH -> 11-methyl-dodecanoyl-ACP + NAD+  (cytoplasm)

33. 11-methyl-dodecanoyl-ACPmalonyl-[acyl-carrier-protein] C-acyltransferase (decarboxylating), EC 2.3.1.41
   11-methyl-dodecanoyl-ACP + H+ + Malonyl-[acyl-carrier protein] -> 13-methyl-3-oxo-tetra-decanoyl-ACP + acyl carrier protein + CO2  (cytoplasm)
   Genes: g.2649.peg.993 and g.2649.peg.782

34. 13-methyl-3-oxo-tetra-decanoyl-ACPNADP+ oxidoreductase, EC 1.1.1.100
   13-methyl-3-oxo-tetra-decanoyl-ACP + H+ + NADPH <-> 13-methyl-3-hydroxy-tetra-decanoyl-ACP + NADP+  (cytoplasm)
   Genes: g.2649.peg.43 or g.2649.peg.103

35. 13-methyl-3-hydroxy-tetra-decanoyl-ACP hydro-lyase, EC 4.2.1.59
   13-methyl-3-hydroxy-tetra-decanoyl-ACP -> 13-methyl-trans-tetra-dec-2-enoyl-ACP + H2O  (cytoplasm)

36. 13-methyl-trans-tetra-dec-2-enoyl-ACPNAD+ oxidoreductase (A-specific), EC 1.3.1.9
   13-methyl-trans-tetra-dec-2-enoyl-ACP + H+ + NADH -> 13-methyl-tetra-decanoyl-ACP + NAD+  (cytoplasm)

37. 13-methyl-tetra-decanoyl-ACPmalonyl-[acyl-carrier-protein] C-acyltransferase (decarboxylating), EC 2.3.1.41
   13-methyl-tetra-decanoyl-ACP + H+ + Malonyl-[acyl-carrier protein] -> 15-methyl-3-oxo-hexa-decanoyl-ACP + acyl carrier protein + CO2  (cytoplasm)
   Genes: g.2649.peg.782 and g.2649.peg.993

38. 15-methyl-3-oxo-hexa-decanoyl-ACPNADP+ oxidoreductase, EC 1.1.1.100
   15-methyl-3-oxo-hexa-decanoyl-ACP + H+ + NADPH <-> 15-methyl-3-hydroxy-hexa-decanoyl-ACP + NADP+  (cytoplasm)
   Genes: g.2649.peg.103 or g.2649.peg.43

39. 15-methyl-3-hydroxy-hexa-decanoyl-ACP hydro-lyase, EC 4.2.1.59
   15-methyl-3-hydroxy-hexa-decanoyl-ACP -> 15-methyl-trans-hexa-dec-2-enoyl-ACP + H2O  (cytoplasm)

40. 15mtpalm2eACP[c][e]:nad[c]P+ oxidoreductase (A-specific), EC 1.3.1.10
   15-methyl-trans-hexa-dec-2-enoyl-ACP + H+ + NADPH -> 15-methyl-hexa-decanoyl-ACP + NADP+  (cytoplasm)

41. 4-methyl-3-oxo-hexanoyl-ACPmalonyl-[acyl-carrier-protein] C-acyltransferase (decarboxylating), EC 2.3.1.41
   2-methylbutanoyl-ACP,2-methylbutyryl-ACP + H+ + Malonyl-[acyl-carrier protein] -> 4-methyl-3-oxo-hexanoyl-ACP + acyl carrier protein + CO2  (cytoplasm)
   Genes: g.2649.peg.993 and g.2649.peg.782

42. 4-methyl-3-oxo-hexanoyl-ACPNADP+ oxidoreductase, EC 1.1.1.100
   4-methyl-3-oxo-hexanoyl-ACP + H+ + NADPH <-> 4-methyl-3-hydroxy-hexanoyl-ACP + NADP+  (cytoplasm)
   Genes: g.2649.peg.103 or g.2649.peg.43

43. 4-methyl-3-hydroxy-hexanoyl-ACP hydro-lyase, EC 4.2.1.59
   4-methyl-3-hydroxy-hexanoyl-ACP -> 4-methyl-trans-hex-2-enoyl-ACP + H2O  (cytoplasm)

44. 4mthex2eACP[c][e]:nad[c]P+ oxidoreductase (A-specific), EC 1.3.1.10
   4-methyl-trans-hex-2-enoyl-ACP + H+ + NADPH -> 4-methyl-hexanoyl-ACP + NADP+  (cytoplasm)

45. 4-methyl-hexanoyl-ACPmalonyl-[acyl-carrier-protein] C-acyltransferase (decarboxylating), EC 2.3.1.41
   4-methyl-hexanoyl-ACP + H+ + Malonyl-[acyl-carrier protein] -> 6-methyl-3-oxo-octanoyl-ACP + acyl carrier protein + CO2  (cytoplasm)
   Genes: g.2649.peg.782 and g.2649.peg.993

46. 6-methyl-3-oxo-octanoyl-ACPNADP+ oxidoreductase, EC 1.1.1.100
   6-methyl-3-oxo-octanoyl-ACP + H+ + NADPH <-> 6-methyl-3-hydroxy-octanoyl-ACP + NADP+  (cytoplasm)
   Genes: g.2649.peg.43 or g.2649.peg.103

47. 6-methyl-3-hydroxy-octanoyl-ACP hydro-lyase, EC 4.2.1.59
   6-methyl-3-hydroxy-octanoyl-ACP -> 6-methyl-trans-oct-2-enoyl-ACP + H2O  (cytoplasm)

48. 6-methyl-trans-oct-2-enoyl-ACPNAD+ oxidoreductase (A-specific), EC 1.3.1.9
   6-methyl-trans-oct-2-enoyl-ACP + H+ + NADH -> 6-methyl-octanoyl-ACP + NAD+  (cytoplasm)

49. 6-methyl-octanoyl-ACPmalonyl-[acyl-carrier-protein] C-acyltransferase (decarboxylating), EC 2.3.1.41
   6-methyl-octanoyl-ACP + H+ + Malonyl-[acyl-carrier protein] -> 8-methyl-3-oxo-decanoyl-ACP + acyl carrier protein + CO2  (cytoplasm)
   Genes: g.2649.peg.993 and g.2649.peg.782

50. 8-methyl-3-oxo-decanoyl-ACPNADP+ oxidoreductase, EC 1.1.1.100
   8-methyl-3-oxo-decanoyl-ACP + H+ + NADPH <-> 8-methyl-3-hydroxy-decanoyl-ACP + NADP+  (cytoplasm)
   Genes: g.2649.peg.103 or g.2649.peg.43

51. 8-methyl-3-hydroxy-decanoyl-ACP hydro-lyase, EC 4.2.1.59
   8-methyl-3-hydroxy-decanoyl-ACP -> 8-methyl-trans-dec-2-enoyl-ACP + H2O  (cytoplasm)

52. 8-methyl-trans-dec-2-enoyl-ACPNAD+ oxidoreductase (A-specific), EC 1.3.1.9
   8-methyl-trans-dec-2-enoyl-ACP + H+ + NADH -> 8-methyl-decanoyl-ACP + NAD+  (cytoplasm)

53. 8-methyl-decanoyl-ACPmalonyl-[acyl-carrier-protein] C-acyltransferase (decarboxylating), EC 2.3.1.41
   8-methyl-decanoyl-ACP + H+ + Malonyl-[acyl-carrier protein] -> 10-methyl-3-oxo-dodecanoyl-ACP + acyl carrier protein + CO2  (cytoplasm)
   Genes: g.2649.peg.782 and g.2649.peg.993

54. 10-methyl-3-oxo-dodecanoyl-ACPNADP+ oxidoreductase, EC 1.1.1.100
   10-methyl-3-oxo-dodecanoyl-ACP + H+ + NADPH <-> 10-methyl-3-hydroxy-dodecanoyl-ACP + NADP+  (cytoplasm)
   Genes: g.2649.peg.43 or g.2649.peg.103

55. 10-methyl-3-hydroxy-dodecanoyl-ACP hydro-lyase, EC 4.2.1.59
   10-methyl-3-hydroxy-dodecanoyl-ACP -> 10-methyl-trans-dodec-2-enoyl-ACP + H2O  (cytoplasm)

56. 10mtddec2eACP[c][e]:nad[c]P+ oxidoreductase (A-specific), EC 1.3.1.10
   10-methyl-trans-dodec-2-enoyl-ACP + H+ + NADPH -> 10-methyl-dodecanoyl-ACP + NADP+  (cytoplasm)

57. 10-methyl-dodecanoyl-ACPmalonyl-[acyl-carrier-protein] C-acyltransferase (decarboxylating), EC 2.3.1.41
   10-methyl-dodecanoyl-ACP + H+ + Malonyl-[acyl-carrier protein] -> 12-methyl-3-oxo-tetra-decanoyl-ACP + acyl carrier protein + CO2  (cytoplasm)
   Genes: g.2649.peg.993 and g.2649.peg.782

58. 12-methyl-3-oxo-tetra-decanoyl-ACPNADP+ oxidoreductase, EC 1.1.1.100
   12-methyl-3-oxo-tetra-decanoyl-ACP + H+ + NADPH <-> 12-methyl-3-hydroxy-tetra-decanoyl-ACP + NADP+  (cytoplasm)
   Genes: g.2649.peg.103 or g.2649.peg.43

59. 12-methyl-3-hydroxy-tetra-decanoyl-ACP hydro-lyase, EC 4.2.1.59
   12-methyl-3-hydroxy-tetra-decanoyl-ACP -> 12-methyl-trans-tetra-dec-2-enoyl-ACP + H2O  (cytoplasm)

60. 12-methyl-trans-tetra-dec-2-enoyl-ACPNAD+ oxidoreductase (A-specific), EC 1.3.1.9
   12-methyl-trans-tetra-dec-2-enoyl-ACP + H+ + NADH -> 12-methyl-tetra-decanoyl-ACP + NAD+  (cytoplasm)

61. 12-methyl-tetra-decanoyl-ACPmalonyl-[acyl-carrier-protein] C-acyltransferase (decarboxylating), EC 2.3.1.41
   12-methyl-tetra-decanoyl-ACP + H+ + Malonyl-[acyl-carrier protein] -> 14-methyl-3-oxo-hexa-decanoyl-ACP + acyl carrier protein + CO2  (cytoplasm)
   Genes: g.2649.peg.993 and g.2649.peg.782

62. 14-methyl-3-oxo-hexa-decanoyl-ACPNADP+ oxidoreductase, EC 1.1.1.100
   14-methyl-3-oxo-hexa-decanoyl-ACP + H+ + NADPH <-> 14-methyl-3-hydroxy-hexa-decanoyl-ACP + NADP+  (cytoplasm)
   Genes: g.2649.peg.43 or g.2649.peg.103

63. 14-methyl-3-hydroxy-hexa-decanoyl-ACP hydro-lyase, EC 4.2.1.59
   14-methyl-3-hydroxy-hexa-decanoyl-ACP -> 14-methyl-trans-hexa-dec-2-enoyl-ACP + H2O  (cytoplasm)

64. 14mtpalm2eACP[c][e]:nad[c]P+ oxidoreductase (A-specific), EC 1.3.1.10
   14-methyl-trans-hexa-dec-2-enoyl-ACP + H+ + NADPH -> 14-methyl-hexa-decanoyl-ACP + NADP+  (cytoplasm)

65. 4-methyl-pentanoyl-ACPmalonyl-[acyl-carrier-protein] C-acyltransferase (decarboxylating), EC 2.3.1.41
   4-methyl-pentanoyl-ACP + H+ + Malonyl-[acyl-carrier protein] -> 6-methyl-3-oxo-heptanoyl-ACP + acyl carrier protein + CO2  (cytoplasm)
   Genes: g.2649.peg.993 and g.2649.peg.782

66. 6-methyl-3-oxo-heptanoyl-ACPNADP+ oxidoreductase, EC 1.1.1.100
   6-methyl-3-oxo-heptanoyl-ACP + H+ + NADPH <-> 6-methyl-3-hydroxy-heptanoyl-ACP + NADP+  (cytoplasm)
   Genes: g.2649.peg.103 or g.2649.peg.43

67. 3-oxoacyl-[acyl-carrier-protein] synthase (n-C6:0), EC 2.3.1.41
   Butyryl-ACP (n-C4:0ACP) + H+ + Malonyl-[acyl-carrier protein] -> 3-Oxohexanoyl-[acyl-carrier protein] + acyl carrier protein + CO2  (cytoplasm)
   Genes: g.2649.peg.782 and g.2649.peg.993

68. 3-oxoacyl-[acyl-carrier-protein] reductase (n-C6:0), EC 1.1.1.100
   3-Oxohexanoyl-[acyl-carrier protein] + H+ + NADPH <-> (R)-3-Hydroxyhexanoyl-[acyl-carrier protein] + NADP+  (cytoplasm)
   Genes: g.2649.peg.43 or g.2649.peg.103

69. 6-methyl-heptanoyl-ACPmalonyl-[acyl-carrier-protein] C-acyltransferase (decarboxylating), EC 2.3.1.41
   6-methyl-heptanoyl-ACP + H+ + Malonyl-[acyl-carrier protein] -> 8-methyl-3-oxo-nonanoyl-ACP + acyl carrier protein + CO2  (cytoplasm)
   Genes: g.2649.peg.782 and g.2649.peg.993

70. 8-methyl-3-oxo-nonanoyl-ACPNADP+ oxidoreductase, EC 1.1.1.100
   8-methyl-3-oxo-nonanoyl-ACP + H+ + NADPH <-> 8-methyl-3-hydroxy-nonanoyl-ACP + NADP+  (cytoplasm)
   Genes: g.2649.peg.43 or g.2649.peg.103

71. 3-oxoacyl-[acyl-carrier-protein] synthase (n-C8:0), EC 2.3.1.41
   H+ + Hexanoyl-ACP (n-C6:0ACP) + Malonyl-[acyl-carrier protein] -> 3-Oxooctanoyl-[acyl-carrier protein] + acyl carrier protein + CO2  (cytoplasm)
   Genes: g.2649.peg.993 and g.2649.peg.782

72. 3-oxoacyl-[acyl-carrier-protein] reductase (n-C8:0), EC 1.1.1.100
   3-Oxooctanoyl-[acyl-carrier protein] + H+ + NADPH <-> (R)-3-Hydroxyoctanoyl-[acyl-carrier protein] + NADP+  (cytoplasm)
   Genes: g.2649.peg.43 or g.2649.peg.103

73. 8-methyl-nonanoyl-ACPmalonyl-[acyl-carrier-protein] C-acyltransferase (decarboxylating), EC 2.3.1.41
   8-methyl-nonanoyl-ACP + H+ + Malonyl-[acyl-carrier protein] -> 10-methyl-3-oxo-undecanoyl-ACP + acyl carrier protein + CO2  (cytoplasm)
   Genes: g.2649.peg.782 and g.2649.peg.993

74. 10-methyl-3-oxo-undecanoyl-ACPNADP+ oxidoreductase, EC 1.1.1.100
   10-methyl-3-oxo-undecanoyl-ACP + H+ + NADPH <-> 10-methyl-3-hydroxy-undecanoyl-ACP + NADP+  (cytoplasm)
   Genes: g.2649.peg.103 or g.2649.peg.43

75. acyl-CoA dehydrogenase (octanoyl-CoA), reversed, EC 1.3.8.7, 1.3.8.8
   H+ + NADH + trans-Oct-2-enoyl-CoA -> NAD+ + Octanoyl-CoA (n-C8:0CoA)  (cytoplasm)
   Genes: g.2649.peg.1292

76. acyl-CoA dehydrogenase (decanoyl-CoA), reversed, EC 1.3.8.7, 1.3.8.8
   trans-Dec-2-enoyl-CoA + H+ + NADH -> Decanoyl-CoA (n-C10:0CoA) + NAD+  (cytoplasm)
   Genes: g.2649.peg.1292

77. acyl-CoA dehydrogenase (dodecanoyl-CoA), reversed, EC 1.3.8.7, 1.3.8.8
   trans-Dodec-2-enoyl-CoA + H+ + NADH -> Dodecanoyl-CoA (n-C12:0CoA) + NAD+  (cytoplasm)
   Genes: g.2649.peg.1292

78. acyl-CoA dehydrogenase (tetradecanoyl-CoA), reversed, EC 1.3.8.7, 1.3.8.8
   H+ + NADH + trans-Tetradec-2-enoyl-CoA -> NAD+ + Tetradecanoyl-CoA (n-C14:0CoA)  (cytoplasm)
   Genes: g.2649.peg.1292

79. acyl-CoA dehydrogenase (hexadecanoyl-CoA), irreversible, EC 1.3.8.7, 1.3.8.8
   H+ + trans-Hexadec-2-enoyl-CoA + NADH -> NAD+ + Palmitoyl-CoA (n-C16:0CoA)  (cytoplasm)
   Genes: g.2649.peg.1292

80. enoyl-[acyl-carrier-protein] reductase (NADH) (n-C12:1), EC 1.3.1.9
   H+ + NADH + trans-3-cis-5-dodecenoyl-[acyl-carrier protein] -> cis-dodec-5-enoyl-[acyl-carrier protein] (n-C12:1) + NAD+  (cytoplasm)

81. beta-ketoacyl-ACP synthase, EC 2.3.1.41
   Acetyl-ACP + H+ + Malonyl-[acyl-carrier protein] -> acyl carrier protein + Acetoacetyl-ACP + CO2  (cytoplasm)
   Genes: g.2649.peg.993 and g.2649.peg.782

82. 3-oxoacyl-[acyl-carrier-protein] reductase (n-C4:0), EC 1.1.1.100
   Acetoacetyl-ACP + H+ + NADPH <-> (3R)-3-Hydroxyacyl-[acyl-carrier protein] + NADP+  (cytoplasm)
   Genes: g.2649.peg.103 or g.2649.peg.43

83. Fatty acid biosynthesis (n-C18:0)
   Acetoacetyl-ACP + 23 H+ + 7 Malonyl-[acyl-carrier protein] + 16 NADPH -> 7 acyl carrier protein + 7 CO2 + 8 H2O + 16 NADP+ + Octadecanoyl-ACP (n-C18:0ACP)  (cytoplasm)

Genes: g.2649.peg.103, g.2649.peg.43, g.2649.peg.782, g.2649.peg.993, g.2649.peg.1292

Subsystem: Fatty acid synthesis